Organism: Phytoactinopolyspora halotolerans. Proteins placed by automatic annotation (unreviewed entries).

Sub-pathway: sirohydrochlorin from precorrin-2
Step 1 of 1: precorrin-2 dehydrogenase (EC 1.3.1.76). Genes: cobA (G1H10_19510, A0A6L9SAG9)
  precorrin-2 + NAD(+) = sirohydrochlorin + NADH + 2 H(+) [RHEA:15613]

Pathway: siroheme biosynthesis (porphyrin-containing compound metabolism) in Phytoactinopolyspora halotolerans.
